SFTPA1
Organism: Bos taurus
Protein name: Pulmonary surfactant-associated protein A

Receptors in cell-cell communication lists:
CKAP4: listed by ConnectomeDB2025; inferred from the human pair; PMID 16556726
LRP1: listed by ConnectomeDB2025; inferred from the human pair; PMID 14531999
LY96 (Lymphocyte antigen 96): listed by ConnectomeDB2025; inferred from the human pair; PMID 16754682
SIRPA (Tyrosine-protein phosphatase non-receptor type substrate 1): listed by ConnectomeDB2025; inferred from the human pair; PMID 14531999
TLR2 (Toll-like receptor 2): listed by ConnectomeDB2025; inferred from the human pair; PMID 11724772
TLR4 (Toll-like receptor 4): listed by ConnectomeDB2025; inferred from the human pair; PMID 16754682